MapMan bin: External stimuli response > temperature > cold response > cold-responsive protein kinase (CRPK)
Species: Lonicera japonica
Database: MapMan bin assignment (PLAZA 5.0)
Identifier: 26.4.3.3
Parent bin: External stimuli response > temperature > cold response

Genes assigned to this bin (2):
- Lj1A903T68
- Lj1A832T47
